Organism: Aurantimicrobium minutum KNC, genome GCF_002355535.1 (Actinomycetota); 17 of 20 orthologous groups of one pathway present.

- PurF, Glutamine phosphoribosylpyrophosphate amidotransferase (COG0034; EC 2.4.2.14): AUMI_RS07640 (WP_096383138.1, 485 aa)
  5-phospho-beta-D-ribosylamine + L-glutamate + diphosphate = 5-phospho-alpha-D-ribose 1-diphosphate + L-glutamine + H2O
- PurD, Phosphoribosylamine-glycine ligase (COG0151; EC 6.3.4.13): AUMI_RS07780 (WP_096383200.1, 422 aa)
  5-phospho-beta-D-ribosylamine + glycine + ATP = N(1)-(5-phospho-beta-D-ribosyl)glycinamide + ADP + phosphate + H(+)
- PurN, Folate-dependent phosphoribosylglycinamide formyltransferase (COG0299; EC 2.1.2.2): AUMI_RS08000 (WP_096383286.1, 197 aa)
  N(1)-(5-phospho-beta-D-ribosyl)glycinamide + (6R)-10-formyltetrahydrofolate = N(2)-formyl-N(1)-(5-phospho-beta-D-ribosyl)glycinamide + (6S)-5,6,7,8-tetrahydrofolate + H(+)
- PurU, Formyltetrahydrofolate hydrolase (COG0788; EC 3.5.1.10): AUMI_RS05725 (WP_096382339.1, 284 aa)
  (6R)-10-formyltetrahydrofolate + H2O = (6S)-5,6,7,8-tetrahydrofolate + formate + H(+)
- PurL1, Phosphoribosylformylglycinamidine (FGAM) synthase, synthetase domain (COG0046; EC 6.3.5.3): AUMI_RS07725 (WP_096383176.1, 763 aa)
  N(2)-formyl-N(1)-(5-phospho-beta-D-ribosyl)glycinamide + L-glutamine + ATP + H2O = 2-formamido-N(1)-(5-O-phospho-beta-D-ribosyl)acetamidine + L-glutamate + ADP + phosphate + H(+)
- PurL2, Phosphoribosylformylglycinamidine (FGAM) synthase, glutamine amidotransferase domain (COG0047; EC 6.3.5.3): AUMI_RS07735 (WP_096383180.1, 233 aa)
  N(2)-formyl-N(1)-(5-phospho-beta-D-ribosyl)glycinamide + L-glutamine + ATP + H2O = 2-formamido-N(1)-(5-O-phospho-beta-D-ribosyl)acetamidine + L-glutamate + ADP + phosphate + H(+)
- PurS, Phosphoribosylformylglycinamidine (FGAM) synthase, PurS subunit (COG1828; EC 6.3.5.3): AUMI_RS07740 (WP_096383182.1, 82 aa)
  N(2)-formyl-N(1)-(5-phospho-beta-D-ribosyl)glycinamide + L-glutamine + ATP + H2O = 2-formamido-N(1)-(5-O-phospho-beta-D-ribosyl)acetamidine + L-glutamate + ADP + phosphate + H(+)
- PurM, Phosphoribosylaminoimidazole (AIR) synthetase (COG0150; EC 6.3.3.1): AUMI_RS07645 (WP_096383140.1, 368 aa)
  2-formamido-N(1)-(5-O-phospho-beta-D-ribosyl)acetamidine + ATP = 5-amino-1-(5-phospho-beta-D-ribosyl)imidazole + ADP + phosphate + H(+)
- PurK, Phosphoribosylaminoimidazole carboxylase (NCAIR synthetase) (COG0026; EC 6.3.4.18): AUMI_RS00615 (WP_231951762.1, 375 aa)
  5-amino-1-(5-phospho-beta-D-ribosyl)imidazole + hydrogencarbonate + ATP = 5-carboxyamino-1-(5-phospho-D-ribosyl)imidazole + ADP + phosphate + 2 H(+)
- PurE, Phosphoribosylcarboxyaminoimidazole (NCAIR) mutase (COG0041; EC 5.4.99.18): AUMI_RS00620 (WP_096380180.1, 166 aa)
  5-carboxyamino-1-(5-phospho-D-ribosyl)imidazole + H(+) = 5-amino-1-(5-phospho-D-ribosyl)imidazole-4-carboxylate
- PurC, Phosphoribosylaminoimidazole-succinocarboxamide (SAICAR) synthase (COG0152; EC 6.3.2.6): AUMI_RS07775 (WP_096383197.1, 295 aa)
  5-amino-1-(5-phospho-D-ribosyl)imidazole-4-carboxylate + L-aspartate + ATP = (2S)-2-[5-amino-1-(5-phospho-beta-D-ribosyl)imidazole-4-carboxamido]succinate + ADP + phosphate + 2 H(+)
- PurB, Adenylosuccinate lyase (COG0015; EC 4.3.2.2): AUMI_RS06815 (WP_096382785.1, 459 aa)
  (1) N(6)-(1,2-dicarboxyethyl)-AMP = fumarate + AMP. (2) (2S)-2-[5-amino-1-(5-phospho-beta-D-ribosyl)imidazole-4-carboxamido]succinate = 5-amino-1-(5-phospho-beta-D-ribosyl)imidazole-4-carboxamide + fumarate
- PurH, Phosphoribosylaminoimidazolecarboxamide formyltransferase (AICAR transformylase) (COG0138; EC 2.1.2.3): AUMI_RS08005 (WP_096383289.1, 532 aa)
  (6R)-10-formyltetrahydrofolate + 5-amino-1-(5-phospho-beta-D-ribosyl)imidazole-4-carboxamide = 5-formamido-1-(5-phospho-D-ribosyl)imidazole-4-carboxamide + (6S)-5,6,7,8-tetrahydrofolate
- PurA, Adenylosuccinate synthase (COG0104; EC 6.3.4.4): AUMI_RS07700 (WP_096383166.1, 428 aa)
  IMP + L-aspartate + GTP = N(6)-(1,2-dicarboxyethyl)-AMP + GDP + phosphate + 2 H(+)
- GuaB, IMP dehydrogenase/GMP reductase (COG0516; EC 1.1.1.205): AUMI_RS05985 (WP_096382442.1, 500 aa), AUMI_RS05990 (WP_096382445.1, 387 aa)
  IMP + NAD(+) + H2O = XMP + NADH + H(+)
- GuaA1, GMP synthase, glutamine amidotransferase domain (COG0518; EC 6.3.5.2): AUMI_RS00025 (WP_096379966.1, 235 aa), AUMI_RS06010 (WP_096382455.1, 521 aa), AUMI_RS08065 (WP_172418293.1, 238 aa)
  XMP + L-glutamine + ATP + H2O = GMP + L-glutamate + AMP + diphosphate + 2 H(+)
- GuaA2, GMP synthase, PP-ATPase domain/subunit (COG0519; EC 6.3.5.2): AUMI_RS06010 (WP_096382455.1, 521 aa)
  XMP + L-glutamine + ATP + H2O = GMP + L-glutamate + AMP + diphosphate + 2 H(+)
Not found in this genome: PurT (COG0027), PurP (COG1759), PurO (COG3363)

Pathway or system: Purine biosynthesis.
